Sphingolipid metabolism in unclassified Muribaculaceae (metagenomic species pangenome msp_1178)
Subsystem of Gut microbiome atlas model msp_1178, a genome-scale metabolic model of unclassified Muribaculaceae (metagenomic species pangenome msp_1178). It holds 5 reactions.
The model file names no subsystems; reactions are grouped by the subsystem or pathway that their identifiers have in BiGG, VMH, KEGG or MetaCyc, so a group may be only a fragment of its pathway.

- H2O + LacCer => beta D-Galactose + Glucocerebroside in the cytosol. beta-D-Galactosyl-1,4-beta-D-glucosylceramide galactohydrolase (EC 3.2.1.23), no gene assigned.
- H2O + GM4 => Neu5Ac + Cerebroside in the cytosol. Acylneuraminyl hydrolase (EC 3.2.1.18), no gene assigned.
- H2O + Sulfatide => Sulfate + H+ + Cerebroside in the cytosol. Sulfatide sulfohydrolase (EC 3.1.6.1, 3.1.6.8), no gene assigned.
- H2O + LacCer => Galactose + Glucocerebroside in the cytosol. beta-D-Galactosyl-1,4-beta-D-glucosylceramide galactohydrolase (EC 3.2.1.23), no gene assigned.
- H2O + Digalactosylceramide => Galactose + Cerebroside in the cytosol. Digalactosylceramide galactohydrolase (EC 3.2.1.22), no gene assigned.